# Carbohydrate metabolism > sucrose metabolism > biosynthesis > cytosolic triose-phosphate isomerase

Organism: Arabidopsis thaliana
Source: MapMan bin assignment (PLAZA 5.0)

Genes assigned to this bin (1):
- TPI (triosephosphate isomerase)

Identifier: 3.1.2.1
Parent bin: Carbohydrate metabolism > sucrose metabolism > biosynthesis
